Pathway: Histidine metabolism - Rhodococcus globerulus
KEGG pathway rgo00340
Organism: Rhodococcus globerulus (Prokaryotes > Bacteria > Actinomycetota > Rhodococcus)
Derived from the reference map by orthology, which does not show that the pathway is active here.
Class: Metabolism > Amino acid metabolism

## Histidine biosynthesis, PRPP => histidine (module M00026, complete in this genome)
Step 1: 5-Phospho-alpha-D-ribose 1-diphosphate <=> 1-(5-Phospho-D-ribosyl)-ATP. 1-(5-Phospho-D-ribosyl)-ATP + Diphosphate <=> ATP + 5-Phospho-alpha-D-ribose 1-diphosphate (R01071, EC 2.4.2.17). Catalysed by ATP phosphoribosyltransferase: hisG (KYT97_04610).
Step 2: 1-(5-Phospho-D-ribosyl)-ATP => Phosphoribosyl-AMP. 1-(5-Phospho-D-ribosyl)-ATP + H2O <=> Phosphoribosyl-AMP + Diphosphate (R04035, EC 3.6.1.31). Catalysed by phosphoribosyl-ATP pyrophosphohydrolase: KYT97_04615.
Step 3: Phosphoribosyl-AMP => 5-(5-Phospho-D-ribosylaminoformimino)-1-(5-phosphoribosyl)-imidazole-4-carboxamide. Phosphoribosyl-AMP + H2O <=> 5-(5-Phospho-D-ribosylaminoformimino)-1-(5-phosphoribosyl)-imidazole-4-carboxamide (R04037, EC 3.5.4.19). Catalysed by phosphoribosyl-AMP cyclohydrolase: hisI (KYT97_05830).
Step 4: 5-(5-Phospho-D-ribosylaminoformimino)-1-(5-phosphoribosyl)-imidazole-4-carboxamide <=> N-(5'-Phospho-D-1'-ribulosylformimino)-5-amino-1-(5''-phospho-D-ribosyl)-4-imidazolecarboxamide (R04640, EC 5.3.1.16). Catalysed by phosphoribosyl isomerase A: priA (KYT97_05875).
Step 5: N-(5'-Phospho-D-1'-ribulosylformimino)-5-amino-1-(5''-phospho-D-ribosyl)-4-imidazolecarboxamide => D-erythro-1-(Imidazol-4-yl)glycerol 3-phosphate. N-(5'-Phospho-D-1'-ribulosylformimino)-5-amino-1-(5''-phospho-D-ribosyl)-4-imidazolecarboxamide + L-Glutamine <=> D-erythro-1-(Imidazol-4-yl)glycerol 3-phosphate + 1-(5'-Phosphoribosyl)-5-amino-4-imidazolecarboxamide + L-Glutamate (R04558, EC 4.3.2.10). Catalysed by imidazole glycerol-phosphate synthase subunit HisF: hisF (KYT97_05865); imidazole glycerol-phosphate synthase subunit HisH: hisH (KYT97_05885).
Step 6: D-erythro-1-(Imidazol-4-yl)glycerol 3-phosphate => 3-(Imidazol-4-yl)-2-oxopropyl phosphate. D-erythro-1-(Imidazol-4-yl)glycerol 3-phosphate <=> 3-(Imidazol-4-yl)-2-oxopropyl phosphate + H2O (R03457, EC 4.2.1.19). Catalysed by imidazoleglycerol-phosphate dehydratase: hisB (KYT97_05905).
Step 7: 3-(Imidazol-4-yl)-2-oxopropyl phosphate <=> L-Histidinol phosphate. L-Histidinol phosphate + 2-Oxoglutarate <=> 3-(Imidazol-4-yl)-2-oxopropyl phosphate + L-Glutamate (R03243, EC 2.6.1.9). Catalysed by histidinol-phosphate aminotransferase: KYT97_05910, hisC (KYT97_21040), cobC (KYT97_25400).
Step 8: L-Histidinol phosphate => L-Histidinol. L-Histidinol phosphate + H2O <=> L-Histidinol + Orthophosphate (R03013, EC 3.1.3.15). Catalysed by histidinol-phosphatase: hisN (KYT97_07335).
Step 9: L-Histidinol => L-Histidinal. L-Histidinol + NAD+ <=> L-Histidinal + NADH + H+ (R03012, EC 1.1.1.23). Catalysed by histidinol dehydrogenase: hisD (KYT97_05915).
Step 10: L-Histidinal => L-Histidine. L-Histidinal + H2O + NAD+ <=> L-Histidine + NADH + H+ (R01163, EC 1.1.1.23). Catalysed by histidinol dehydrogenase: hisD.

## Ergothioneine biosynthesis, bacteria, histidine => ergothioneine (module M01062, partly present)
Step 1: L-Glutamate + L-Cysteine => gamma-L-Glutamyl-L-cysteine. ATP + L-Glutamate + L-Cysteine <=> ADP + Orthophosphate + gamma-L-Glutamyl-L-cysteine (R00894, EC 6.3.2.2). Catalysed by glutamate---cysteine ligase: egtA (KYT97_28835).
Step 2: New starting compound: L-Histidine => Hercynine. L-Histidine + 3 S-Adenosyl-L-methionine + H+ <=> Hercynine + 3 S-Adenosyl-L-homocysteine (R01169, EC 2.1.1.44). Catalysed by L-histidine Nalpha-methyltransferase: egtD (KYT97_28820).
Step 3: gamma-L-Glutamyl-L-cysteine + Hercynine => gamma-L-Glutamyl-S-(hercyn-2-yl)-L-cysteine S-oxide. Hercynine + gamma-L-Glutamyl-L-cysteine + Oxygen <=> gamma-L-Glutamyl-S-(hercyn-2-yl)-L-cysteine S-oxide + H2O (R11013, EC 1.14.99.50). Catalysed by gamma-glutamyl hercynylcysteine S-oxide synthase: egtB (KYT97_28830).
Step 4: gamma-L-Glutamyl-S-(hercyn-2-yl)-L-cysteine S-oxide => S-(Hercyn-2-yl)-L-cysteine S-oxide. gamma-L-Glutamyl-S-(hercyn-2-yl)-L-cysteine S-oxide + H2O <=> S-(Hercyn-2-yl)-L-cysteine S-oxide + L-Glutamate (R11021, EC 3.5.1.118). Catalysed by gamma-glutamyl hercynylcysteine S-oxide hydrolase: egtC (KYT97_28825).
Step 5: S-(Hercyn-2-yl)-L-cysteine S-oxide => Ergothioneine. Reaction R11023. No gene is listed for this step.

## Further reactions
Imidazole-4-acetaldehyde => Imidazole-4-acetate. Imidazole-4-acetaldehyde + NAD+ + H2O <=> Imidazole-4-acetate + NADH + H+ (R04065, EC 1.2.1.3). Catalysed by aldehyde dehydrogenase (NAD+): KYT97_04405, KYT97_05675, KYT97_06140, KYT97_13475, KYT97_15385, KYT97_15430, KYT97_15790, KYT97_22195, KYT97_23215, KYT97_23610, KYT97_23780.
N-Methylhistamine => Methylimidazole acetaldehyde. N-Methylhistamine + H2O + Oxygen <=> Methylimidazole acetaldehyde + Ammonia + Hydrogen peroxide (R04674, EC 1.4.3.4). Catalysed by monoamine oxidase: KYT97_23595.

## Modules complete in this genome
Histidine biosynthesis, PRPP => histidine (M00026)
